Organism: Spirodela polyrhiza
Source: MapMan bin assignment (MapMan store resource 545)

Genes assigned to this bin (1):
- spipo31g0003700

MapMan bin: Protein modification > phosphorylation > TKL protein kinase superfamily > receptor-like protein kinase (RLCK-XV)
Identifier: 18.4.1.44
Parent bin: Protein modification > phosphorylation > TKL protein kinase superfamily
